Organism: Fusobacterium equinum. Proteins placed by automatic annotation (unreviewed entries).

Sub-pathway: thiamine phosphate from 4-amino-2-methyl-5-diphosphomethylpyrimidine and 4-methyl-5-(2-phosphoethyl)-thiazole
Step 1 of 1: thiamine phosphate synthase (EC 2.5.1.3). Genes: thiE (HMPREF3206_01395, A0A133NB54)
  2-(2-carboxy-4-methylthiazol-5-yl)ethyl phosphate + 4-amino-2-methyl-5-(diphosphooxymethyl)pyrimidine + 2 H(+) = thiamine phosphate + CO2 + diphosphate [RHEA:47848]
  4-methyl-5-(2-phosphooxyethyl)-thiazole + 4-amino-2-methyl-5-(diphosphooxymethyl)pyrimidine + H(+) = thiamine phosphate + diphosphate [RHEA:22328]
  2-[(2R,5Z)-2-carboxy-4-methylthiazol-5(2H)-ylidene]ethyl phosphate + 4-amino-2-methyl-5-(diphosphooxymethyl)pyrimidine + 2 H(+) = thiamine phosphate + CO2 + diphosphate [RHEA:47844]

Not placed at a step:
Member: phosphomethylpyrimidine synthase (EC 4.1.99.17). Genes: thiC (HMPREF3206_00861, A0A133NFH3)
  5-amino-1-(5-phospho-beta-D-ribosyl)imidazole + S-adenosyl-L-methionine = 4-amino-2-methyl-5-(phosphooxymethyl)pyrimidine + CO + 5'-deoxyadenosine + formate + L-methionine + 3 H(+) [RHEA:24840]
Member: thiazole synthase (EC 2.8.1.10). Genes: thiG (HMPREF3206_01398, A0A133NB23)
  [ThiS sulfur-carrier protein]-C-terminal-Gly-aminoethanethioate + 2-iminoacetate + 1-deoxy-D-xylulose 5-phosphate = [ThiS sulfur-carrier protein]-C-terminal Gly-Gly + 2-[(2R,5Z)-2-carboxy-4-methylthiazol-5(2H)-ylidene]ethyl phosphate + 2 H2O + H(+) [RHEA:26297]

Pathway: thiamine diphosphate biosynthesis (cofactor biosynthesis) in Fusobacterium equinum.
